L-valine biosynthesis in Azohydromonas caseinilytica

Class: Amino-acid biosynthesis. Proteins placed by automatic annotation (unreviewed entries).

Sub-pathway: L-valine from pyruvate
Step 1 of 4: acetolactate synthase (EC 2.2.1.6). Genes: ilvN (HHL10_04455, A0A848F4B5), HHL10_04450 (A0A848F863)
  2 pyruvate + H(+) = (2S)-2-acetolactate + CO2 [RHEA:25249]
Step 2 of 4: ketol-acid reductoisomerase (NADP(+)) (EC 1.1.1.86); ketol-acid reductoisomerase [NAD(P)(+)] (EC 1.1.1.383). Genes: ilvC (HHL10_04460, A0A848F7B3)
  (2R)-2,3-dihydroxy-3-methylbutanoate + NADP(+) = (2S)-2-acetolactate + NADPH + H(+) [RHEA:22068]
  (2R,3R)-2,3-dihydroxy-3-methylpentanoate + NADP(+) = (S)-2-ethyl-2-hydroxy-3-oxobutanoate + NADPH + H(+) [RHEA:13493]
Step 3 of 4: dihydroxy-acid dehydratase (EC 4.2.1.9). Genes: ilvD (HHL10_21210, A0A848FH23)
  (2R)-2,3-dihydroxy-3-methylbutanoate = 3-methyl-2-oxobutanoate + H2O [RHEA:24809]
  (2R,3R)-2,3-dihydroxy-3-methylpentanoate = (S)-3-methyl-2-oxopentanoate + H2O [RHEA:27694]
Step 3 of 4: dihydroxy-acid dehydratase (EC 4.2.1.9). Genes: ilvD (HHL10_23590, A0A848FCL0)
  (2R,3R)-2,3-dihydroxy-3-methylpentanoate = (S)-3-methyl-2-oxopentanoate + H2O [RHEA:27694]
  (2R)-2,3-dihydroxy-3-methylbutanoate = 3-methyl-2-oxobutanoate + H2O [RHEA:24809]
Step 4 of 4: branched-chain-amino-acid transaminase (EC 2.6.1.42). Genes: ilvE (HHL10_02500, A0A848F6E7)
  L-isoleucine + 2-oxoglutarate = (S)-3-methyl-2-oxopentanoate + L-glutamate [RHEA:24801]
  L-valine + 2-oxoglutarate = 3-methyl-2-oxobutanoate + L-glutamate [RHEA:24813]
  L-leucine + 2-oxoglutarate = 4-methyl-2-oxopentanoate + L-glutamate [RHEA:18321]
